A KEGG organism pathway
Organism: Burkholderia mayonis (Prokaryotes > Bacteria > Betaproteobacteria > Burkholderia)
The steps and any description are KEGG's general ones. This genome's genes are matched to them by orthology.

[Reaction sequence 1]
1. D-Galactonate => 2-Dehydro-3-deoxy-D-galactonate. D-Galactonate <=> 2-Dehydro-3-deoxy-D-galactonate + H2O (R03033, EC 4.2.1.6). Catalysed by galactonate dehydratase: WS70_14265.
2. 2-Dehydro-3-deoxy-D-galactonate => 2-Dehydro-3-deoxy-6-phospho-D-galactonate. ATP + 2-Dehydro-3-deoxy-D-galactonate <=> ADP + 2-Dehydro-3-deoxy-6-phospho-D-galactonate (R03387, EC 2.7.1.58). Catalysed by 2-dehydro-3-deoxygalactonokinase: WS70_02920.
3. 2-Dehydro-3-deoxy-6-phospho-D-galactonate => D-Glyceraldehyde 3-phosphate. 2-Dehydro-3-deoxy-6-phospho-D-galactonate <=> Pyruvate + D-Glyceraldehyde 3-phosphate (R01064, EC 4.1.2.21). Catalysed by 2-dehydro-3-deoxyphosphogalactonate aldolase: WS70_02925.
4. D-Glyceraldehyde 3-phosphate => 3-Phospho-D-glyceroyl phosphate. D-Glyceraldehyde 3-phosphate + Orthophosphate + NAD+ <=> 3-Phospho-D-glyceroyl phosphate + NADH + H+ (R01061, EC 1.2.1.12). Catalysed by glyceraldehyde 3-phosphate dehydrogenase (phosphorylating): gapA (WS70_03020).
5. 3-Phospho-D-glyceroyl phosphate => 3-Phospho-D-glycerate. ATP + 3-Phospho-D-glycerate <=> ADP + 3-Phospho-D-glyceroyl phosphate (R01512, EC 2.7.2.3). Catalysed by phosphoglycerate kinase: WS70_03985.

[Reaction sequence 2 (genes listed for only part of it)]
1. D-Galactose <=> alpha-D-Galactose (R10619, EC 5.1.3.3). Catalysed by aldose 1-epimerase: WS70_02955.
2. alpha-D-Galactose => alpha-D-Galactose 1-phosphate. Reaction R01092. No gene is listed for this step.
3. alpha-D-Galactose 1-phosphate + UDP-glucose <=> UDP-alpha-D-galactose + D-Glucose 1-phosphate. Reaction R00955. No gene is listed for this step.
4. UDP-alpha-D-galactose <=> UDP-glucose. UDP-glucose <=> UDP-alpha-D-galactose (R00291, EC 5.1.3.2). Catalysed by UDP-glucose 4-epimerase: WS70_13570, WS70_23505.

[Further reactions]
  Galactitol => D-Tagatose. Galactitol + NAD+ <=> D-Tagatose + NADH + H+ (R02928, EC 1.1.1.16). Catalysed by galactitol 2-dehydrogenase / sorbitol dehydrogenase: WS70_04135.
  D-Tagatose 6-phosphate <=> D-Tagatose 1,6-bisphosphate. D-Tagatose 6-phosphate + ATP <=> D-Tagatose 1,6-bisphosphate + ADP (R03236, EC 2.7.1.11). Catalysed by 6-phosphofructokinase 2: WS70_27305.
  D-Tagatose 1,6-bisphosphate <=> Glycerone phosphate + D-Glyceraldehyde 3-phosphate (R01069, EC 4.1.2.40). Catalysed by D-tagatose-1,6-bisphosphate aldolase subunit GatZ/KbaZ: WS70_04145.
  D-Tagatose 6-phosphate <=> D-Tagatose 1,6-bisphosphate. CTP + D-Tagatose 6-phosphate <=> CDP + D-Tagatose 1,6-bisphosphate (R03237, EC 2.7.1.11). Catalysed by 6-phosphofructokinase 2: WS70_27305.
  D-Tagatose 6-phosphate <=> D-Tagatose 1,6-bisphosphate. UTP + D-Tagatose 6-phosphate <=> UDP + D-Tagatose 1,6-bisphosphate (R03238, EC 2.7.1.11). Catalysed by 6-phosphofructokinase 2: WS70_27305.
  D-Tagatose 6-phosphate <=> D-Tagatose 1,6-bisphosphate. ITP + D-Tagatose 6-phosphate <=> IDP + D-Tagatose 1,6-bisphosphate (R03239, EC 2.7.1.11). Catalysed by 6-phosphofructokinase 2: WS70_27305.
  alpha-D-Glucose <=> alpha-D-Glucose 6-phosphate. ATP + alpha-D-Glucose <=> ADP + alpha-D-Glucose 6-phosphate (R01786, EC 2.7.1.2). Catalysed by glucokinase: WS70_13125.
  Galactan => D-Galactose. Galactan + H2O <=> D-Galactose + Galactan (R01105, EC 3.2.1.23). Catalysed by beta-galactosidase: WS70_16435.
  alpha-D-Galactosyl-(1->3)-1D-myo-inositol <=> D-Galactose + myo-Inositol. alpha-D-Galactosyl-(1->3)-1D-myo-inositol + H2O <=> myo-Inositol + D-Galactose (R01194, EC 3.2.1.22). Catalysed by alpha-galactosidase: WS70_08760.
  Raffinose => Sucrose. Raffinose + H2O <=> D-Galactose + Sucrose (R01103, EC 3.2.1.22). Catalysed by alpha-galactosidase: WS70_08760.
  Melibiose => D-Galactose + D-Glucose. Melibiose + H2O <=> D-Galactose + D-Glucose (R01101, EC 3.2.1.22). Catalysed by alpha-galactosidase: WS70_08760.
  Stachyose => D-Galactose + Raffinose. Stachyose + H2O <=> Raffinose + D-Galactose (R03634, EC 3.2.1.22). Catalysed by alpha-galactosidase: WS70_08760.
  D-Gal alpha 1->6D-Gal alpha 1->6D-Glucose => Melibiose + D-Galactose. D-Gal alpha 1->6D-Gal alpha 1->6D-Glucose + H2O <=> D-Galactose + Melibiose (R05549, EC 3.2.1.22). Catalysed by alpha-galactosidase: WS70_08760.
  D-Glucose 1-phosphate <=> UDP-glucose. UTP + D-Glucose 1-phosphate <=> Diphosphate + UDP-glucose (R00289, EC 2.7.7.9). Catalysed by UTP--glucose-1-phosphate uridylyltransferase: WS70_03850, WS70_10115, WS70_25565.
  D-Glucose 1-phosphate <=> alpha-D-Glucose 6-phosphate (R00959, EC 5.4.2.2). Catalysed by phosphomannomutase / phosphoglucomutase: WS70_13550.
  3-beta-D-Galactosyl-sn-glycerol <=> Glycerol + D-Galactose. 3-beta-D-Galactosyl-sn-glycerol + H2O <=> D-Galactose + Glycerol (R01104, EC 3.2.1.22). Catalysed by alpha-galactosidase: WS70_08760.
  Epimelibiose <=> D-Mannose + D-Galactose. Epimelibiose + H2O <=> D-Mannose + D-Galactose (R01329, EC 3.2.1.22). Catalysed by alpha-galactosidase: WS70_08760.
  Melibiitol <=> D-Sorbitol + D-Galactose. Melibiitol + H2O <=> D-Sorbitol + D-Galactose (R02926, EC 3.2.1.22). Catalysed by alpha-galactosidase: WS70_08760.

The pathway described above: Galactose metabolism - Burkholderia mayonis
KEGG pathway buu00052
Class: Metabolism > Carbohydrate metabolism

[Modules complete in this genome]
  Galactonate degradation, De Ley-Doudoroff pathway, galactonate => glycerate-3P (M00552)
